MapMan bin: Nucleotide metabolism > pyrimidines > salvage pathway > uridine/cytidine kinase (UCK)
Species: Oryza alta
Database: MapMan bin assignment (PLAZA 5.0)
Identifier: 6.2.2.1
Parent bin: Nucleotide metabolism > pyrimidines > salvage pathway

Genes assigned to this bin (8):
- GWHGAZTO096062
- GWHGAZTO049463
- GWHGAZTO017642
- GWHGAZTO098608
- GWHGAZTO063323
- GWHGAZTO069314
- GWHGAZTO011239
- GWHGAZTO052198
